Butanoate metabolism - Pseudomonas quebecensis
KEGG pathway pqe00650
Organism: Pseudomonas quebecensis (Prokaryotes > Bacteria > other Gammaproteobacteria > Pseudomonas)
The steps and any description are KEGG's general ones. This genome's genes are matched to them by orthology.
Only part of this genome's gene assignments is listed here.
Class: Metabolism > Carbohydrate metabolism

[Ketone body biosynthesis, acetyl-CoA => acetoacetate/3-hydroxybutyrate/acetone (module M00088, partly present)]
1) Acetyl-CoA <=> Acetoacetyl-CoA. 2 Acetyl-CoA <=> CoA + Acetoacetyl-CoA (R00238, EC 2.3.1.9). Catalysed by acetyl-CoA C-acetyltransferase: OSC50_05730.
2) Acetoacetyl-CoA + Acetyl-CoA => (S)-3-Hydroxy-3-methylglutaryl-CoA. Reaction R01978.
3) (S)-3-Hydroxy-3-methylglutaryl-CoA => Acetoacetate + Acetyl-CoA. (S)-3-Hydroxy-3-methylglutaryl-CoA <=> Acetyl-CoA + Acetoacetate (R01360, EC 4.1.3.4). Catalysed by hydroxymethylglutaryl-CoA lyase: OSC50_17420.
4) Acetoacetate <=> (R)-3-Hydroxybutanoate. (R)-3-Hydroxybutanoate + NAD+ <=> Acetoacetate + NADH + H+ (R01361, EC 1.1.1.30). Catalysed by 3-hydroxybutyrate dehydrogenase: OSC50_10250.
5) From the product of step 3: Acetoacetate => Acetone. Reaction R01366.

[Further reactions]
* 4-Aminobutanoate <=> Succinate semialdehyde. 4-Aminobutanoate + 2-Oxoglutarate <=> Succinate semialdehyde + L-Glutamate (R01648, EC 2.6.1.19). Catalysed by 5-aminovalerate/4-aminobutyrate aminotransferase: gabT (OSC50_23715).
* Succinate semialdehyde => Succinate. Succinate semialdehyde + NAD+ + H2O <=> Succinate + NADH + H+ (R00713, EC 1.2.1.16). Catalysed by succinate-semialdehyde dehydrogenase / glutarate-semialdehyde dehydrogenase: gabD (OSC50_23720).
* Succinate semialdehyde => Succinate. Succinate semialdehyde + NADP+ + H2O <=> Succinate + NADPH + H+ (R00714, EC 1.2.1.16, 1.2.1.79). Catalysed by succinate-semialdehyde dehydrogenase / glutarate-semialdehyde dehydrogenase: gabD.
* Succinate <=> Fumarate. Quinone + Succinate <=> Hydroquinone + Fumarate (R02164, EC 1.3.5.1). Catalysed by succinate dehydrogenase flavoprotein subunit: sdhA (OSC50_15725); succinate dehydrogenase iron-sulfur subunit: OSC50_15720; succinate dehydrogenase cytochrome b subunit: sdhC (OSC50_15735); succinate dehydrogenase membrane anchor subunit: sdhD (OSC50_15730).
* Pyruvate => (S)-2-Acetolactate. (S)-2-Acetolactate + CO2 <=> 2 Pyruvate (R00226, EC 2.2.1.6). Catalysed by acetolactate synthase I/III small subunit: ilvN (OSC50_03125).
* Crotonoyl-CoA <=> (S)-3-Hydroxybutanoyl-CoA. (S)-3-Hydroxybutanoyl-CoA <=> Crotonoyl-CoA + H2O (R03026, EC 4.2.1.17). Catalysed by 3-hydroxyacyl-CoA dehydrogenase / enoyl-CoA hydratase / 3-hydroxybutyryl-CoA epimerase / enoyl-CoA isomerase: fadB (OSC50_16810).
* (S)-3-Hydroxybutanoyl-CoA <=> Acetoacetyl-CoA. (S)-3-Hydroxybutanoyl-CoA + NAD+ <=> Acetoacetyl-CoA + NADH + H+ (R01975, EC 1.1.1.35). Catalysed by 3-hydroxyacyl-CoA dehydrogenase / enoyl-CoA hydratase / 3-hydroxybutyryl-CoA epimerase / enoyl-CoA isomerase: fadB.
* (S)-3-Hydroxybutanoyl-CoA <=> (R)-3-Hydroxybutanoyl-CoA (R03276, EC 5.1.2.3). Catalysed by 3-hydroxyacyl-CoA dehydrogenase / enoyl-CoA hydratase / 3-hydroxybutyryl-CoA epimerase / enoyl-CoA isomerase: fadB.
* 2-Hydroxyglutarate <=> 2-Hydroxyglutaryl-CoA. Acetyl-CoA + 2-Hydroxyglutarate <=> Acetate + 2-Hydroxyglutaryl-CoA (R04000, EC 2.8.3.12). Catalysed by glutaconate CoA-transferase, subunit B: OSC50_17615.
* Succinyl-CoA <=> Succinate. Succinyl-CoA + Acetate <=> Acetyl-CoA + Succinate (R10343, EC 2.8.3.18). Catalysed by succinyl-CoA:acetate CoA-transferase: OSC50_24070.
